Vitamin B6 metabolism in Ruminococcus bromii ERR1022486
Subsystem of AGORA2 Ruminococcus bromii ERR1022486, a genome-scale metabolic model of Ruminococcus bromii ERR1022486, version 2.01. It holds 7 reactions and 4 genes.

- D-Erythrose 4-phosphate + H2O + NAD+ <=> 4-Phospho-D-erythronate + 2 H+ + NADH in the cytosol. Erythrose 4-phosphate dehydrogenase (EC 1.2.1.72), encoded by ERR1022486.contigs.RAST.CDS.1805.
- L-glutamate + 2-Oxo-3-hydroxy-4-phosphobutanoate <=> 2-Oxoglutarate + O-Phospho-4-hydroxy-L-threonine in the cytosol. O-Phospho-4-hydroxy-L-threonine:2-oxoglutarate aminotransferase (EC 2.6.1.52), encoded by ERR1022486.contigs.RAST.CDS.1508.
- H2O + O-Phospho-4-hydroxy-L-threonine => 4-Hydroxy-L-threonine + phosphate in the cytosol. 4-Hydroxy-L-threonine synthase (EC 4.2.3.1), encoded by ERR1022486.contigs.RAST.CDS.2180.
- ATP + Pyridoxamine => ADP + H+ + Pyridoxamine 5-phosphate in the cytosol. Pyridoxamine Kinase (EC 2.7.1.35), encoded by ERR1022486.contigs.RAST.CDS.1332.
- ATP + Pyridoxal => ADP + H+ + Pyridoxal 5-phosphate in the cytosol. Pyridoxal Kinase (EC 2.7.1.35), encoded by ERR1022486.contigs.RAST.CDS.1332.
- ATP + Pyridoxine => ADP + H+ + Pyridoxine 5-phosphate in the cytosol. Pyridoxine Kinase (EC 2.7.1.35), encoded by ERR1022486.contigs.RAST.CDS.1332.
- O2 + Pyridoxine 5-phosphate => Hydrogen peroxide + Pyridoxal 5-phosphate in the cytosol. Pyridoxine 5-Phosphate Oxidase (EC 1.4.3.5), no gene assigned.